Lipoprotein biosynthesis (signal peptide cleavage) in Shewanella maritima

Class: Protein modification. Proteins placed by automatic annotation (unreviewed entries).

Other members. Genes: lspA (EXU30_15655, A0A411PK74)
